Organism: Rattus norvegicus (translated from human by orthology)

Regulation collected from pathway and interaction resources:
1. Fzr1 activates [this gene product] [HINT, SIGNOR, Wang; PMID 19822757, 23708001, 25306918, 25306923]
2. Akt1 (RAC-alpha serine/threonine-protein kinase) activates [this gene product] [PhosphoSite, REACH, RLIMS-P, SIGNOR, Sparser, iPTMnet; PMID 27593939, 29562639, 34123793]
3. Cdc20 (Cell division cycle protein 20 homolog) activates [this gene product] [HINT, SIGNOR; PMID 25306918, 25306923, 19822757]
4. Xrcc6 activates [this gene product] [SIGNOR; PMID 27593939]
5. Signalling regulators without a cited paper, each activates [this gene product]: Cdc14b [Wang]
6. A6JIQ4 induces transcription of [this gene product] [TRRUST, DoRothEA confidence D; PMID 18780286]
7. Egr1 induces transcription of [this gene product] [PAZAR, TRRUST, DoRothEA confidence A; PMID 18780286]
8. Myc (Myc proto-oncogene protein) induces transcription of [this gene product] [TFactS; PMID 11085504]
9. Phosphorylation at Thr152 by Akt1 [PhosphoSite, REACH, RLIMS-P, SIGNOR, Sparser; PMID 27593939, 29562639, 34123793]
10. Binding partners, no direction known: A6IJG7 [HINT, Wang; PMID 25306923, 37735619]; Anapc2 [DIP, HINT, Wang; PMID 23708001, 25306918, 25306923, 37735619]; Birc2 [HINT, Lit-BM-17; PMID 21048196, 21113135]; Cdc23 [HINT, Wang; PMID 23708001, 25306918, 25306923]; Ubb [HINT, Lit-BM-17; PMID 26828794]; Ubc [HINT, Lit-BM-17; PMID 12524449, 12938929, 20622874, 21376237, 25306918, 28943312, 30017913, 30631154, 31230944, 33082289, 34642328, 34942047]

Target: Ube2s
Identifier: B5DFI8
Protein name: Ubiquitin-conjugating enzyme E2 S